Organism: Longimycelium tulufanense. Proteins placed by automatic annotation (unreviewed entries).

Sub-pathway: D-glyceraldehyde 3-phosphate and glycerone phosphate from D-glucose
Step 2 of 4: glucose-6-phosphate isomerase (EC 5.3.1.9). Genes: pgi (GCM10012275_37540, A0A8J3CA06)
  alpha-D-glucose 6-phosphate = beta-D-fructose 6-phosphate [RHEA:11816]
Step 3 of 4: diphosphate--fructose-6-phosphate 1-phosphotransferase (EC 2.7.1.90). Genes: pfk (GCM10012275_35650, A0A8J3CG23)
  beta-D-fructose 6-phosphate + diphosphate = beta-D-fructose 1,6-bisphosphate + phosphate + H(+) [RHEA:13613]
Step 4 of 4: fructose-bisphosphate aldolase (EC 4.1.2.13). Genes: fbaA (GCM10012275_17850, A0A8J3C9T8)
  beta-D-fructose 1,6-bisphosphate = D-glyceraldehyde 3-phosphate + dihydroxyacetone phosphate [RHEA:14729]

Sub-pathway: D-glyceraldehyde 3-phosphate from glycerone phosphate
Step 1 of 1: triose-phosphate isomerase (EC 5.3.1.1). Genes: tpiA (GCM10012275_47370, A0A8J3FWE7), tpiA (GCM10012275_62980, A0A8J3FZT9)
  D-glyceraldehyde 3-phosphate = dihydroxyacetone phosphate [RHEA:18585]

Sub-pathway: pyruvate from D-glyceraldehyde 3-phosphate
Step 2 of 5: phosphoglycerate kinase (EC 2.7.2.3). Genes: pgk (GCM10012275_47360, A0A8J3FXV3)
  (2R)-3-phosphoglycerate + ATP = (2R)-3-phospho-glyceroyl phosphate + ADP [RHEA:14801]
Step 3 of 5: phosphoglycerate mutase (2,3-diphosphoglycerate-dependent) (EC 5.4.2.11); phosphoglycerate mutase (2,3-diphosphoglycerate-independent) (EC 5.4.2.12). Genes: gpm (GCM10012275_45170, A0A8J3CBG2)
  (2R)-2-phosphoglycerate = (2R)-3-phosphoglycerate [RHEA:15901]
Step 4 of 5: phosphopyruvate hydratase (EC 4.2.1.11). Genes: eno (GCM10012275_51760, A0A8J3CH59)
  (2R)-2-phosphoglycerate = phosphoenolpyruvate + H2O [RHEA:10164]
Step 5 of 5: pyruvate kinase (EC 2.7.1.40). Genes: pyk (GCM10012275_05200, A0A8J3CA15)
  pyruvate + ATP = phosphoenolpyruvate + ADP + H(+) [RHEA:18157]

Pathway: glycolysis (carbohydrate degradation) in Longimycelium tulufanense.
